Na+-translocating Fd:NADH oxidoreductase in Candidatus Methylospira mobilis Shm1

Genome GCF_009498235.1 (Gammaproteobacteria); 6 of 6 orthologous groups present.

- RnfA, Na+-translocating ferredoxin:NAD+ oxidoreductase RNF, RnfA subunit (COG4657; EC 7.2.1.2): F6R98_RS05775 (WP_153248179.1, 193 aa), F6R98_RS07515 (WP_153248480.1, 193 aa)
  2 reduced [2Fe-2S]-[ferredoxin] + Na(+)(in) + NAD(+) + H(+) = 2 oxidized [2Fe-2S]-[ferredoxin] + Na(+)(out) + NADH
- RnfB, Na+-translocating ferredoxin:NAD+ oxidoreductase RNF, RnfB subunit (COG2878; EC 7.2.1.2): F6R98_RS05770 (WP_153248178.1, 176 aa), F6R98_RS07510 (WP_153248479.1, 181 aa), F6R98_RS11445 (WP_153249135.1, 84 aa)
  2 reduced [2Fe-2S]-[ferredoxin] + Na(+)(in) + NAD(+) + H(+) = 2 oxidized [2Fe-2S]-[ferredoxin] + Na(+)(out) + NADH
- RnfC, Na+-translocating ferredoxin:NAD+ oxidoreductase  RNF, RnfC subunit (COG4656; EC 7.2.1.2): F6R98_RS04530 (WP_153247968.1, 103 aa), F6R98_RS07505 (WP_153248478.1, 510 aa), F6R98_RS09435 (WP_153248800.1, 494 aa)
  2 reduced [2Fe-2S]-[ferredoxin] + Na(+)(in) + NAD(+) + H(+) = 2 oxidized [2Fe-2S]-[ferredoxin] + Na(+)(out) + NADH
- RnfD, Na+-translocating ferredoxin:NAD+ oxidoreductase  RNF, RnfD subunit (COG4658; EC 7.2.1.2): F6R98_RS07500 (WP_153248477.1, 360 aa), F6R98_RS07950 (WP_153248551.1, 341 aa)
  2 reduced [2Fe-2S]-[ferredoxin] + Na(+)(in) + NAD(+) + H(+) = 2 oxidized [2Fe-2S]-[ferredoxin] + Na(+)(out) + NADH
- RnfE, Na+-translocating ferredoxin:NAD+ oxidoreductase  RNF, RnfE subunit (COG4660; EC 7.2.1.2): F6R98_RS07490 (WP_194270180.1, 232 aa), F6R98_RS07960 (WP_315699440.1, 257 aa)
  2 reduced [2Fe-2S]-[ferredoxin] + Na(+)(in) + NAD(+) + H(+) = 2 oxidized [2Fe-2S]-[ferredoxin] + Na(+)(out) + NADH
- RnfG, Na+-translocating ferredoxin:NAD+ oxidoreductase RNF, RnfG subunit (COG4659; EC 7.2.1.2): F6R98_RS07495 (WP_153248476.1, 234 aa), F6R98_RS07955 (WP_228125169.1, 240 aa)
  2 reduced [2Fe-2S]-[ferredoxin] + Na(+)(in) + NAD(+) + H(+) = 2 oxidized [2Fe-2S]-[ferredoxin] + Na(+)(out) + NADH
